Pathway: Pyruvate metabolism - Actinomadura parvosata subsp. kistnae
KEGG pathway noa00620
Organism: Actinomadura parvosata subsp. kistnae (Prokaryotes > Bacteria > Actinomycetota > Nonomuraea)
Projected from a reference pathway through KEGG orthologs, so not all of it need apply to this organism.
Class: Metabolism > Carbohydrate metabolism

Pyruvate oxidation, pyruvate => acetyl-CoA (module M00307, complete in this genome)
Step 1: Pyruvate + Thiamin diphosphate => 2-(alpha-Hydroxyethyl)thiamine diphosphate. Pyruvate + Thiamin diphosphate <=> 2-(alpha-Hydroxyethyl)thiamine diphosphate + CO2 (R00014, EC 1.2.4.1). Catalysed by pyruvate dehydrogenase E1 component: BKM31_58400, BKM31_43790.
Step 2: 2-(alpha-Hydroxyethyl)thiamine diphosphate + Enzyme N6-(lipoyl)lysine <=> [Dihydrolipoyllysine-residue acetyltransferase] S-acetyldihydrolipoyllysine + Thiamin diphosphate (R03270, EC 1.2.4.1). Catalysed by pyruvate dehydrogenase E1 component: BKM31_58400, BKM31_43790.
Step 3: [Dihydrolipoyllysine-residue acetyltransferase] S-acetyldihydrolipoyllysine <=> Acetyl-CoA + Enzyme N6-(dihydrolipoyl)lysine. Acetyl-CoA + Enzyme N6-(dihydrolipoyl)lysine <=> CoA + [Dihydrolipoyllysine-residue acetyltransferase] S-acetyldihydrolipoyllysine (R02569, EC 2.3.1.12). Catalysed by pyruvate dehydrogenase E2 component (dihydrolipoyllysine-residue acetyltransferase): BKM31_29130.
  Alternative to steps 1-3: Pyruvate => Acetyl-CoA. Pyruvate + CoA + NAD+ <=> Acetyl-CoA + CO2 + NADH + H+ (R00209, EC 1.2.1.104). Catalysed by pyruvate dehydrogenase E1 component: BKM31_58400, BKM31_43790; dihydrolipoyl dehydrogenase: BKM31_29125, BKM31_48530; pyruvate dehydrogenase E2 component (dihydrolipoyllysine-residue acetyltransferase): BKM31_29130. Alternatively: 2 Reduced ferredoxin + Acetyl-CoA + CO2 + 2 H+ <=> 2 Oxidized ferredoxin + Pyruvate + CoA (R01196, EC 1.2.7.1, 1.2.7.11). Catalysed by pyruvate ferredoxin oxidoreductase alpha subunit: porA (BKM31_18780); pyruvate ferredoxin oxidoreductase beta subunit: BKM31_18785; pyruvate ferredoxin oxidoreductase gamma subunit: BKM31_18775; 2-oxoglutarate/2-oxoacid ferredoxin oxidoreductase subunit alpha: BKM31_42680; 2-oxoglutarate/2-oxoacid ferredoxin oxidoreductase subunit beta: BKM31_42685.
Step 4: Enzyme N6-(dihydrolipoyl)lysine <=> Enzyme N6-(lipoyl)lysine. Enzyme N6-(dihydrolipoyl)lysine + NAD+ <=> Enzyme N6-(lipoyl)lysine + NADH + H+ (R07618, EC 1.8.1.4). Catalysed by dihydrolipoyl dehydrogenase: BKM31_29125, BKM31_48530.

Phosphate acetyltransferase-acetate kinase pathway, acetyl-CoA => acetate (module M00579, complete in this genome)
Step 1: Acetyl-CoA <=> Acetyl phosphate. Acetyl-CoA + Orthophosphate <=> CoA + Acetyl phosphate (R00230, EC 2.3.1.8). Catalysed by phosphate acetyltransferase: BKM31_55805.
Step 2: Acetyl phosphate <=> Acetate. ATP + Acetate <=> ADP + Acetyl phosphate (R00315, EC 2.7.2.1). Catalysed by acetate kinase: BKM31_24840, BKM31_55810.

CAM (Crassulacean acid metabolism), dark (module M00168, complete in this genome)
Step 1: Phosphoenolpyruvate + CO2 => Oxaloacetate. Orthophosphate + Oxaloacetate <=> H2O + Phosphoenolpyruvate + CO2 (R00345, EC 4.1.1.31). Catalysed by phosphoenolpyruvate carboxylase: BKM31_39120.
Step 2: Oxaloacetate <=> (S)-Malate. (S)-Malate + NAD+ <=> Oxaloacetate + NADH + H+ (R00342, EC 1.1.1.37). Catalysed by malate dehydrogenase: BKM31_39755.

Further reactions
  Pyruvate <=> Phosphoenolpyruvate. ATP + Pyruvate + Orthophosphate <=> AMP + Phosphoenolpyruvate + Diphosphate (R00206, EC 2.7.9.1). Catalysed by pyruvate, orthophosphate dikinase: BKM31_32650.
  Pyruvate <=> Phosphoenolpyruvate. ATP + Pyruvate + H2O <=> AMP + Phosphoenolpyruvate + Orthophosphate (R00199, EC 2.7.9.2). Catalysed by pyruvate, water dikinase: BKM31_55880.
  Phosphoenolpyruvate => Pyruvate. ATP + Pyruvate <=> ADP + Phosphoenolpyruvate (R00200, EC 2.7.1.40). Catalysed by pyruvate kinase: BKM31_27760.
  Acetyl phosphate => Acetate. Acetyl phosphate + H2O <=> Acetate + Orthophosphate (R00317, EC 3.6.1.7). Catalysed by acylphosphatase: BKM31_53780.
  Acetate <=> Acetyl-CoA. ATP + Acetate + CoA <=> ADP + Acetyl-CoA + Orthophosphate (R00229, EC 6.2.1.13). Catalysed by acetate---CoA ligase (ADP-forming): BKM31_56840.
  Acetyl-CoA + Formate <=> Pyruvate. Acetyl-CoA + Formate <=> CoA + Pyruvate (R00212, EC 2.3.1.54). Catalysed by formate C-acetyltransferase: BKM31_18180.
  Acetate <=> Acetyl adenylate. ATP + Acetate <=> Diphosphate + Acetyl adenylate (R00316, EC 6.2.1.1). Catalysed by acetyl-CoA synthetase: BKM31_35020, BKM31_43535.
  Acetyl adenylate <=> Acetyl-CoA. Acetyl adenylate + CoA <=> AMP + Acetyl-CoA (R00236, EC 6.2.1.1). Catalysed by acetyl-CoA synthetase: BKM31_35020, BKM31_43535.
  Acetyl-CoA => Acetoacetyl-CoA. 2 Acetyl-CoA <=> CoA + Acetoacetyl-CoA (R00238, EC 2.3.1.9). Catalysed by acetyl-CoA C-acetyltransferase: BKM31_52640, BKM31_52885, BKM31_51045, BKM31_34370, BKM31_15275, BKM31_38175, BKM31_36330, BKM31_40850.
  Acetyl-CoA => (S)-Malate. (S)-Malate + CoA <=> Acetyl-CoA + H2O + Glyoxylate (R00472, EC 2.3.3.9). Catalysed by malate synthase: BKM31_33445.
  (S)-Malate <=> Pyruvate. (S)-Malate + NAD+ <=> Pyruvate + CO2 + NADH + H+ (R00214, EC 1.1.1.38). Catalysed by malate dehydrogenase (oxaloacetate-decarboxylating): BKM31_24100, BKM31_52575, BKM31_36250.
  Pyruvate => Acetate. Pyruvate + Ubiquinone + H2O <=> Acetate + Ubiquinol + CO2 (R03145, EC 1.2.5.1). Catalysed by pyruvate dehydrogenase (quinone): BKM31_02945.
  Acetyl-CoA => Malonyl-CoA. ATP + Acetyl-CoA + HCO3- <=> ADP + Orthophosphate + Malonyl-CoA (R00742, EC 6.4.1.2). Catalysed by acetyl-CoA carboxylase, biotin carboxylase subunit: BKM31_22840, BKM31_45845; acetyl-CoA carboxylase biotin carboxyl carrier protein: BKM31_22845, BKM31_45850; acetyl-CoA/propionyl-CoA/long-chain acyl-CoA carboxylase, biotin carboxylase, biotin carboxyl carrier protein: BKM31_39355.
  Acetyl-CoA => alpha-Isopropylmalate. alpha-Isopropylmalate + CoA <=> Acetyl-CoA + 3-Methyl-2-oxobutanoic acid + H2O (R01213, EC 2.3.3.13). Catalysed by 2-isopropylmalate synthase: BKM31_33055, BKM31_53535, BKM31_04065.
  (R)-Lactate => Pyruvate. (R)-Lactate + Acceptor <=> Pyruvate + Reduced acceptor (R00297, EC 1.1.99.6). Catalysed by D-lactate dehydrogenase: BKM31_27110.
  Phosphoenolpyruvate => Pyruvate. Nucleoside triphosphate + Pyruvate <=> NDP + Phosphoenolpyruvate (R02320, EC 2.7.1.40). Catalysed by pyruvate kinase: BKM31_27760.
  Oxaloacetate <=> Phosphoenolpyruvate. GTP + Oxaloacetate <=> GDP + Phosphoenolpyruvate + CO2 (R00431, EC 4.1.1.32). Catalysed by phosphoenolpyruvate carboxykinase (GTP): BKM31_51230.
  Oxaloacetate <=> Phosphoenolpyruvate. ITP + Oxaloacetate <=> IDP + Phosphoenolpyruvate + CO2 (R00726, EC 4.1.1.32). Catalysed by phosphoenolpyruvate carboxykinase (GTP): BKM31_51230.
  (S)-Malate <=> Fumarate. (S)-Malate <=> Fumarate + H2O (R01082, EC 4.2.1.2). Catalysed by fumarate hydratase, class I: BKM31_51345; fumarate hydratase, class II: aspA (BKM31_51325).
  Fumarate => Succinate. Quinone + Succinate <=> Hydroquinone + Fumarate (R02164, EC 1.3.5.1). Catalysed by succinate dehydrogenase flavoprotein subunit: BKM31_02480; succinate dehydrogenase iron-sulfur subunit: BKM31_02485; succinate dehydrogenase subunit C: BKM31_02490; succinate dehydrogenase subunit D: BKM31_02495.
  (S)-Malate <=> Oxaloacetate. (S)-Malate + FAD <=> Oxaloacetate + FADH2 (R01257, EC 1.1.5.4). Catalysed by malate dehydrogenase (quinone): BKM31_07560.
  (S)-Lactate => Pyruvate. (S)-Lactate + 2 Ferricytochrome c <=> Pyruvate + 2 Ferrocytochrome c + 2 H+ (R00196, EC 1.1.2.3). Catalysed by L-lactate dehydrogenase (cytochrome): BKM31_04510.
  Ethanol <=> Acetaldehyde. Ethanol + NADP+ <=> Acetaldehyde + NADPH + H+ (R00746, EC 1.1.1.2). Catalysed by alcohol dehydrogenase (NADP+): BKM31_20090.
  Acetaldehyde <=> Acetate. Acetaldehyde + NAD+ + H2O <=> Acetate + NADH + H+ (R00710, EC 1.2.1.3). Catalysed by aldehyde dehydrogenase (NAD+): BKM31_57055, BKM31_07850, BKM31_53910, BKM31_42165, BKM31_16725.
  Ethanol <=> Acetaldehyde. Ethanol + NAD+ <=> Acetaldehyde + NADH + H+ (R00754, EC 1.1.1.1). Catalysed by S-(hydroxymethyl)glutathione dehydrogenase / alcohol dehydrogenase: BKM31_34750, BKM31_52750, BKM31_16720; alcohol dehydrogenase, propanol-preferring: BKM31_26685, BKM31_18300.
  (R)-S-Lactoylglutathione => (R)-Lactate. (R)-S-Lactoylglutathione + H2O <=> Glutathione + (R)-Lactate (R01736, EC 3.1.2.6). Catalysed by hydroxyacylglutathione hydrolase: BKM31_04775, BKM31_17855, BKM31_18650.
  (R)-S-Lactoylglutathione <=> Methylglyoxal. (R)-S-Lactoylglutathione <=> Glutathione + Methylglyoxal (R02530, EC 4.4.1.5). Catalysed by lactoylglutathione lyase: BKM31_13225, BKM31_38725, BKM31_57720.
  Ethanol <=> Acetaldehyde. Ethanol + 2 Ferricytochrome c <=> 2 Ferrocytochrome c + Acetaldehyde + 2 H+ (R05198, EC 1.1.2.8). Catalysed by alcohol dehydrogenase (cytochrome c): BKM31_07220.

Compounds on the reference map, across all species
Pyruvate; Acetyl-CoA; Acetate; Oxaloacetate; Succinate; Formate; Thiamin diphosphate; Phosphoenolpyruvate; Malonyl-CoA; Acetaldehyde; Fumarate; (S)-Malate; (S)-Lactate; Acetyl phosphate; (R)-Lactate; Acetoacetyl-CoA; (S)-Lactaldehyde; Ethanol; Methylglyoxal; (R)-Lactaldehyde; (R)-2-Hydroxybutane-1,2,4-tricarboxylate; (R)-2-Ethylmalate; alpha-Isopropylmalate; Acetylenedicarboxylate; (R)-S-Lactoylglutathione; 2-Hydroxyethylenedicarboxylate; 2-(alpha-Hydroxyethyl)thiamine diphosphate; Acetyl adenylate; 2-Propylmalate; Enzyme N6-(lipoyl)lysine; Enzyme N6-(dihydrolipoyl)lysine; [Dihydrolipoyllysine-residue acetyltransferase] S-acetyldihydrolipoyllysine

Modules complete in this genome
  Phosphate acetyltransferase-acetate kinase pathway, acetyl-CoA => acetate (M00579)
  CAM (Crassulacean acid metabolism), dark (M00168)
  Pyruvate oxidation, pyruvate => acetyl-CoA (M00307)

Related pathways
  Glycolysis / Gluconeogenesis; Citrate cycle (TCA cycle); Fatty acid biosynthesis; Alanine, aspartate and glutamate metabolism; Glycine, serine and threonine metabolism; Valine, leucine and isoleucine biosynthesis; Lysine biosynthesis; Glyoxylate and dicarboxylate metabolism; Propanoate metabolism; Butanoate metabolism; Nicotinate and nicotinamide metabolism; Biosynthesis of type II polyketide backbone; Biosynthesis of enediyne antibiotics
